Organism: Pseudomonas duriflava. Proteins placed by automatic annotation (unreviewed entries).

Member: alpha,alpha-trehalose-phosphate synthase (UDP-forming) (EC 2.4.1.15). Genes: IQ22_01992 (A0A562QEF0)
  D-glucose 6-phosphate + UDP-alpha-D-glucose = alpha,alpha-trehalose 6-phosphate + UDP + H(+) [RHEA:18889]
Member: trehalose-phosphatase (EC 3.1.3.12). Genes: IQ22_01993 (A0A562QFY3)
  alpha,alpha-trehalose 6-phosphate + H2O = alpha,alpha-trehalose + phosphate [RHEA:23420]
Other members. Genes: IQ22_03112 (A0A562Q9N3)

Pathway: trehalose biosynthesis (glycan biosynthesis) in Pseudomonas duriflava.
